MapMan bin: Protein modification > phosphorylation > TKL kinase superfamily > LRR-XI kinase
Species: Arabidopsis thaliana
Database: MapMan bin assignment (Mercator4 X4, Ensembl Plants 39)
Identifier: 18.8.1.11
Parent bin: Protein modification > phosphorylation > TKL kinase superfamily

Genes assigned to this bin (27):
- AT5G06940 (Leucine-rich repeat receptor-like protein kinase family protein)
- AT1G08590 (Leucine-rich receptor-like protein kinase family protein)
- IKU2 (Leucine-rich repeat protein kinase family protein)
- LRR XI-23 (Leucine-rich receptor-like protein kinase family protein)
- AT1G34110 (Leucine-rich receptor-like protein kinase family protein)
- HAE (Leucine-rich receptor-like protein kinase family protein)
- AT1G72180 (Leucine-rich receptor-like protein kinase family protein)
- BAM3 (Leucine-rich receptor-like protein kinase family protein)
- BAM1
- PXY (Leucine-rich repeat protein kinase family protein)
- MOL1 (Leucine-rich repeat transmembrane protein kinase family protein)
- AT5G48940 (Leucine-rich repeat transmembrane protein kinase family protein)
- XIP1 (Leucine-rich repeat transmembrane protein kinase family protein)
- AT2G25790 (Leucine-rich receptor-like protein kinase family protein)
- BAM2
- AT5G63930 (Leucine-rich repeat protein kinase family protein)
- GSO2 (Leucine-rich repeat transmembrane protein kinase)
- AT2G33170 (Leucine-rich repeat receptor-like protein kinase family protein)
- CLV1 (Leucine-rich receptor-like protein kinase family protein)
- AT1G17230 (Leucine-rich receptor-like protein kinase family protein)
- HSL2 (HAESA-like 2)
- GSO1 (Leucine-rich repeat transmembrane protein kinase)
- AT5G56040 (Leucine-rich receptor-like protein kinase family protein)
- AT4G26540 (Leucine-rich repeat receptor-like protein kinase family protein)
- PEPR1 (PEP1 receptor 1)
- AT4G28650 (Leucine-rich repeat transmembrane protein kinase family protein)
- PEPR2 (PEP1 receptor 2)
